# Photosynthesis > photophosphorylation > photosystem II > PS-II complex > component PsbR

Organism: Vanilla planifolia
Source: MapMan bin assignment (PLAZA 5.0)

Genes assigned to this bin (1):
- HPP92_016563

Identifier: 1.1.1.2.8
Parent bin: Photosynthesis > photophosphorylation > photosystem II > PS-II complex
